Organism: Alkalicoccobacillus porphyridii. Proteins placed by automatic annotation (unreviewed entries).

Sub-pathway: ppGpp from GTP
Step 1 of 2: GTP diphosphokinase (EC 2.7.6.5). Genes: FN960_14455 (A0A553ZW44)
  GTP + ATP = guanosine 3'-diphosphate 5'-triphosphate + AMP [RHEA:22088]

Not placed at a step:
Other members. Genes: FN960_12065 (A0A553ZXL3), FN960_12175 (A0A553ZXN4)

Pathway: ppGpp biosynthesis (purine metabolism) in Alkalicoccobacillus porphyridii.
